Menaquinone biosynthesis in Geomesophilobacter sediminis

Class: Quinol/quinone metabolism. Proteins placed by automatic annotation (unreviewed entries).

Sub-pathway: menaquinol from 1,4-dihydroxy-2-naphthoate
Step 2 of 2: demethylmenaquinone methyltransferase (EC 2.1.1.163). Genes: ubiE (JFN93_14360, A0A8J7LZ53)
  a 2-demethylmenaquinol + S-adenosyl-L-methionine = a menaquinol + S-adenosyl-L-homocysteine + H(+) [RHEA:42640]

Not placed at a step:
Member: futalosine hydrolase (EC 3.2.2.26). Genes: mqnB (JFN93_18080, A0A8J7S997)
  futalosine + H2O = dehypoxanthine futalosine + hypoxanthine [RHEA:25904]
Member: aminodeoxyfutalosine synthase (EC 2.5.1.120). Genes: mqnE (JFN93_08195, A0A8J7IND8)
  3-[(1-carboxyvinyl)-oxy]benzoate + S-adenosyl-L-methionine + H2O = 6-amino-6-deoxyfutalosine + hydrogencarbonate + L-methionine + H(+) [RHEA:33075]
Member: cyclic dehypoxanthinyl futalosine synthase (EC 1.21.98.1). Genes: mqnC (JFN93_08190, A0A8J7IXL8)
  dehypoxanthine futalosine + S-adenosyl-L-methionine = cyclic dehypoxanthinylfutalosinate + 5'-deoxyadenosine + L-methionine + H(+) [RHEA:33083]
Member: 5,8-dihydroxy-2-naphthoate synthase (EC 4.1.99.29). Genes: mqnD (JFN93_18075, A0A8J7M170)
  cyclic dehypoxanthinylfutalosinate = 1,4-dihydroxy-6-naphthoate + dihydroxyacetone [RHEA:33087]
Member: chorismate dehydratase (EC 4.2.1.151). Genes: mqnA (JFN93_22340, A0A8J7M2C7)
  chorismate = 3-[(1-carboxyvinyl)-oxy]benzoate + H2O [RHEA:40051]
